Pyrimidine salvage in Gallibacterium anatis UMN179

Genome GCF_000209675.1 (Gammaproteobacteria); 9 of 11 orthologous groups present.

- Cdd, Cytidine deaminase (COG0295; EC 3.5.4.5): UMN179_RS11420 (WP_148234071.1, 292 aa)
- SsnA, Cytosine deaminase (COG0402; EC 3.5.4.1): UMN179_RS00245 (WP_013744873.1, 420 aa), UMN179_RS08485 (WP_013746467.1, 329 aa)
- Upp, Uracil phosphoribosyltransferase (COG0035; EC 2.4.2.9): UMN179_RS02010 (WP_013745231.1, 208 aa)
- PyrR, Uracil phosphoribosyltransferase (COG2065; EC 2.4.2.9): UMN179_RS04430 (WP_013745693.1, 179 aa)
- Udk, Uridine kinase (COG0572; EC 2.7.1.48): UMN179_RS02145 (WP_013745255.1, 218 aa)
- NrdB, Ribonucleotide reductase beta subunit (COG0208; EC 1.17.4.1): UMN179_RS12375 (WP_013747238.1, 376 aa)
- NrdA, Ribonucleotide reductase alpha subunit (COG0209; EC 1.17.4.1): UMN179_RS12380 (WP_013747239.1, 756 aa)
- Tdk, Thymidine kinase (COG1435; EC 2.7.1.21): UMN179_RS09330 (WP_013746634.1, 192 aa)
- Udp, Uridine phosphorylase (COG2820; EC 2.4.2.3): UMN179_RS04205 (WP_013745648.1, 252 aa)
Not found in this genome: DeoA (COG0213), URH1 (COG1957)
